L-alanine degradation via dehydrogenase pathway in Agromyces binzhouensis

Class: Amino-acid degradation. Proteins placed by automatic annotation (unreviewed entries).

Sub-pathway: NH(3) and pyruvate from L-alanine
Step 1 of 1: alanine dehydrogenase (EC 1.4.1.1). Genes: ald (ESO86_04590, A0A4V1QSX7)
  L-alanine + NAD(+) + H2O = pyruvate + NH4(+) + NADH + H(+) [RHEA:18405]
